A KEGG organism pathway
Organism: Lycorma delicatula (spotted lanternfly) (Eukaryotes > Animals > Insects > other Insecta)
Derived from the reference map by orthology, which does not show that the pathway is active here.
Only part of this genome's gene assignments is listed here.

[Interactions and regulation (reference wiring, genes placed by orthology)]
mio group (mio, Wdr24, Wdr59, Sec13, 142321527 [SEH1], 142321537 [SEH1], 142325146 [SEH1]) inhibits Iml1/Nprl2/Nprl3.
Iml1/Nprl2/Nprl3 inhibits RagA-B.
RagA-B binds RagC-D.
JhI-21/mnd/gb binds 142325657 [SLC3A2].
AMP activates AMPKalpha.
AMPKalpha activates Tsc1/gig by phosphorylation.
AMPKalpha inhibits mTor by phosphorylation.
Tsc1/gig inhibits Rheb.
Rheb activates mTor.
mTor binds raptor and Tti1.
mTor activates 142324224 [CLIP1], Lpin and S6k by phosphorylation.
mTor inhibits Atg1 by phosphorylation.
S6k activates eIF4B and RpS6 by phosphorylation.
The complex of Lkb1 + 142317790 [STRADA] + Mo25 activates AMPKalpha by phosphorylation.
142329017 [SLC38A9] activates Lamtor1 group (Lamtor1, Lamtor2, Lamtor3, Lamtor4).
Lamtor1 group activates the complex of RagA-B + RagC-D.
The complex of RagA-B + RagC-D activates mTor.
Vha55 group (Vha55, Vha44, Vha14-1, Vha13, VhaSFD, 142331132 [ATPeV1A], 142331277 [ATPeV1D], 142327884 [ATPeV1E]) activates Lamtor1 group.
BHD activates the complex of RagA-B + RagC-D.
Skp2 inhibits RagA-B by ubiquitination.
wg group (wg, Wnt2, Wnt10, 142322124 [WNT4], 142322455 [WNT5], 142319580 [WNT6], 142333336 [WNT11]) activates the complex of fz group (fz, fz2, 142323520 [FZD4], 142334235 [FZD9_10]) + arr.
The complex of fz group + arr activates dsh.
dsh inhibits 142331038 [GSK3B].
142331038 [GSK3B] activates Tsc1/gig by phosphorylation.
fz group binds arr.
IKKbeta inhibits Tsc1/gig by phosphorylation.
142325138 [PTEN] inhibits Phosphatidylinositol-3,4,5-trisphosphate by phosphorylation.
Phosphatidylinositol-3,4,5-trisphosphate activates Pdk1.
Pdk1 activates Akt by phosphorylation.
Akt inhibits PRAS40 and Tsc1/gig by phosphorylation.
PRAS40 inhibits raptor and mTor.
142331555 [INSR] activates drk.
drk activates 142323302 [SOS].
142323302 [SOS] activates Ras85D/142322071 [KRAS].
Ras85D/142322071 [KRAS] activates Raf.
Raf activates Dsor1 by phosphorylation.
Dsor1 activates 142323015 [ERK] by phosphorylation.
142323015 [ERK] activates 142327344 [RPS6KA] by phosphorylation.
142323015 [ERK] inhibits Tsc1/gig by phosphorylation.
142327344 [RPS6KA] inhibits Tsc1/gig by phosphorylation.
Pi3K92E/Pi3K21B activates Phosphatidylinositol-3,4,5-trisphosphate.
Pi3K92E/Pi3K21B activates mTor by phosphorylation.
mTor activates 142331007 [RHOA] and 142323771 [PRKCA] by phosphorylation.

[Genes]
142322124: wingless-type MMTV integration site family, member 4 [K00408]
142322455: wingless-type MMTV integration site family, member 5 [K00444]
142319580: wingless-type MMTV integration site family, member 6 [K00445]
Wnt2 (142322010): wingless-type MMTV integration site family, member 7 [K00572]
Pi3K92E (142333851): phosphatidylinositol-4,5-bisphosphate 3-kinase catalytic subunit alpha/beta/delta [K00922; EC 2.7.1.153]
142325138: phosphatidylinositol-3,4,5-trisphosphate 3-phosphatase and dual-specificity protein phosphatase PTEN [K01110; EC 3.1.3.16, 3.1.3.48, 3.1.3.67]
Wnt10 (142320034): wingless-type MMTV integration site family, member 10 [K01357]
142333336: wingless-type MMTV integration site family, member 11 [K01384]
VhaSFD (142323951): V-type H+-transporting ATPase subunit H [K02144]
142331132: V-type H+-transporting ATPase subunit A [K02145; EC 7.1.2.2]
Vha55 (142334353): V-type H+-transporting ATPase subunit B [K02147]
Vha44 (142322149): V-type H+-transporting ATPase subunit C [K02148]
142331277: V-type H+-transporting ATPase subunit D [K02149]
142327884: V-type proton ATPase subunit E-like [K02150]
Vha14-1 (142330166): V-type H+-transporting ATPase subunit F [K02151]
Vha13 (142329612): V-type H+-transporting ATPase subunit G [K02152]
dsh (142325039): segment polarity protein dishevelled [K02353]
142323520: frizzled 4 [K02354]
fz2 (142326658): frizzled 5/8 [K02375]
fz (142320163): frizzled 1/7 [K02432]
Pi3K21B (142323676): phosphoinositide-3-kinase regulatory subunit alpha/beta/delta [K02649]
142323771: classical protein kinase C alpha type [K02677; EC 2.7.11.13]
142334235: frizzled 9/10 [K02842]
RpS6 (142317262): small subunit ribosomal protein S6e [K02991]
arr (142320097): low density lipoprotein receptor-related protein 5/6 [K03068]
142331038: glycogen synthase kinase 3 beta [K03083; EC 2.7.11.26]
142323302: son of sevenless [K03099]
wg (142319581): wingless-type MMTV integration site family, member 1 [K03209]
eIF4B (142330037): (RefSeq) eukaryotic translation initiation factor 4B [K03258]
eIF4E1 (142330846): (RefSeq) eukaryotic translation initiation factor 4E1 [K03259]
eIF4EHP (142334194): (RefSeq) eukaryotic translation initiation factor 4E homologous protein isoform X1 [K03259]
Skp2 (142333147): F-box and leucine-rich repeat protein 1 (S-phase kinase-associated protein 2) [K03875]
drk (142330554): growth factor receptor-bound protein 2 [K04364]
Raf (142327757): B-Raf proto-oncogene serine/threonine-protein kinase [K04365; EC 2.7.11.1]
Dsor1 (142322928): mitogen-activated protein kinase kinase 1 [K04368; EC 2.7.12.2]
Lamtor3 (142318979): ragulator complex protein LAMTOR3 [K04370]
142323015: mitogen-activated protein kinase 1/3 [K04371; EC 2.7.11.24]
142327344: ribosomal protein S6 kinase alpha-2-like isoform X1 [K04373; EC 2.7.11.1]
Akt (142331086): RAC serine/threonine-protein kinase [K04456; EC 2.7.11.1]
142331007: ras-like GTP-binding protein Rho1 [K04513]
142331555: insulin receptor-like [K04527; EC 2.7.10.1]
S6k (142324023): ribosomal protein S6 kinase beta [K04688; EC 2.7.11.1]
Pdk1 (142325961): 3-phosphoinositide dependent protein kinase-1 [K06276; EC 2.7.11.1]
142325657: solute carrier family 3, member 2 [K06519]
AMPKalpha (142329340): 5'-AMP-activated protein kinase, catalytic alpha subunit [K07198; EC 2.7.11.31]
mTor (142323892): serine/threonine-protein kinase mTOR [K07203; EC 2.7.11.1]
raptor (142330026): regulatory associated protein of mTOR [K07204]
Tsc1 (142328630): tuberous sclerosis 1 [K07206]
gig (142329795): tuberous sclerosis 2 [K07207]
Rheb (142324879): Ras homolog enriched in brain [K07208]
IKKbeta (142331181): inhibitor of nuclear factor kappa-B kinase subunit beta [K07209; EC 2.7.11.10]
Lkb1 (142322952): serine/threonine-protein kinase 11 [K07298; EC 2.7.11.1]
142322071: GTPase KRas [K07827]
Ras85D (142327496): GTPase KRas [K07827]
Atg1 (142323743): serine/threonine-protein kinase ULK2 [K08269; EC 2.7.11.1]
142317790: STE20-related kinase adapter protein alpha-like [K08271]
Mo25 (142319477): calcium binding protein 39 [K08272]
BHD (142326730): folliculin [K09594]
142324224: CAP-Gly domain-containing linker protein 1 [K10421]
JhI-21 (142319153): solute carrier family 7 (L-type amino acid transporter), member 5 [K13780]
mnd (142320237): solute carrier family 7 (L-type amino acid transporter), member 5 [K13780]
gb (142330076): solute carrier family 7 (L-type amino acid transporter), member 5 [K13780]
Sec13 (142325252): (RefSeq) nuclear pore and COPII coat complex component secretory 13 [K14004]
142321527: nucleoporin SEH1-like [K14299]
142321537: nucleoporin SEH1-like [K14299]
142325146: nucleoporin SEH1-like [K14299]
142329017: solute carrier family 38 (sodium-coupled neutral amino acid transporter), member 9 [K14995]
Lpin (142317397): phosphatidate phosphatase LPIN [K15728; EC 3.1.3.4]
PRAS40 (142332620): proline-rich AKT1 substrate 1 [K16184]
RagA-B (142323405): Ras-related GTP-binding protein A/B [K16185]
RagC-D (142317399): Ras-related GTP-binding protein C/D [K16186]
Lamtor1 (142332416): ragulator complex protein LAMTOR1 [K20397]
Lamtor2 (142330370): ragulator complex protein LAMTOR2 [K20398]
Lamtor4 (142333041): ragulator complex protein LAMTOR4 [K20399]
Tti1 (142330180): TELO2-interacting protein 1 [K20403]
Iml1 (142324262): SEA/GATOR complex protein SEA1/DEPDC5 [K20404]
Nprl2 (142324268): nitrogen permease regulator 2 [K20405]
Nprl3 (142331425): nitrogen permease regulator 3 [K20406]
mio (142333546): SEA/GATOR complex protein SEA4/MIOS [K20407]
Wdr24 (142328718): SEA/GATOR complex protein SEA2/WDR24 [K20408]
Wdr59 (142319503): SEA/GATOR complex protein SEA3/WDR59 [K20409]
Sin1 (142328152): target of rapamycin complex 2 subunit MAPKAP1/AVO1 [K20410]

The pathway described above: mTOR signaling pathway - Lycorma delicatula (spotted lanternfly)
KEGG pathway lda04150
Class: Environmental Information Processing > Signal transduction

The mammalian (mechanistic) target of rapamycin (mTOR) is a highly conserved serine/threonine protein kinase, which exists in two complexes termed mTOR complex 1 (mTORC1) and 2 (mTORC2). mTORC1 contains mTOR, Raptor, PRAS40, Deptor, mLST8, Tel2 and Tti1. mTORC1 is activated by the presence of growth factors, amino acids, energy status, stress and oxygen levels to regulate several biological processes, including lipid metabolism, autophagy, protein synthesis and ribosome biogenesis. On the other hand, mTORC2, which consists of mTOR, mSin1, Rictor, Protor, Deptor, mLST8, Tel2 and Tti1, responds to growth factors and controls cytoskeletal organization, metabolism and survival.
